AGORA2 Coprococcus eutactus ERR1022301: Histidine metabolism
Organism: Coprococcus eutactus ERR1022301
10 reactions and 10 genes.

reaction | equation | compartment | EC | gene rule | PMID
ATP phosphoribosyltransferase | ATP + 5-Phospho-alpha-D-ribose 1-diphosphate => Diphosphate + 1-(5-Phosphoribosyl)-ATP | cytosol | 2.4.2.17 | ERR1022301.contigs.RAST.CDS.2801 or (ERR1022301.contigs.RAST.CDS.2802 and unknown gene) | -
phosphoribosyl-ATP pyrophosphatase | H2O + 1-(5-Phosphoribosyl)-ATP => H+ + Diphosphate + 1-(5-Phosphoribosyl)-AMP | cytosol | 3.6.1.31 | ERR1022301.contigs.RAST.CDS.2798 and ERR1022301.contigs.RAST.CDS.2798 | -
phosphoribosyl-AMP cyclohydrolase | H2O + 1-(5-Phosphoribosyl)-AMP => 1-(5-Phosphoribosyl)-5-[(5-phosphoribosylamino)methylideneamino]imidazole-4-carboxamide | cytosol | 3.5.4.19 | ERR1022301.contigs.RAST.CDS.2798 and ERR1022301.contigs.RAST.CDS.2798 | -
1-(5-phosphoribosyl)-5-[(5-phosphoribosylamino)methylideneamino)imidazole-4-carboxamide isomerase | 1-(5-Phosphoribosyl)-5-[(5-phosphoribosylamino)methylideneamino]imidazole-4-carboxamide <=> 5-[(5-phospho-1-deoxyribulos-1-ylamino)methylideneamino]-1-(5-phosphoribosyl)imidazole-4-carboxamide | cytosol | 5.3.1.16 | ERR1022301.contigs.RAST.CDS.2798 or ERR1022301.contigs.RAST.CDS.2156 | -
Imidazole-glycerol-3-phosphate synthase | L-glutamine + 5-[(5-phospho-1-deoxyribulos-1-ylamino)methylideneamino]-1-(5-phosphoribosyl)imidazole-4-carboxamide => 5-Amino-1-(5-Phospho-D-ribosyl)imidazole-4-carboxamide + D-erythro-1-(Imidazol-4-yl)glycerol 3-phosphate + L-glutamate + H+ | cytosol | 2.4.2.- | ERR1022301.contigs.RAST.CDS.2893 and ERR1022301.contigs.RAST.CDS.2894 | -
imidazoleglycerol-phosphate dehydratase | D-erythro-1-(Imidazol-4-yl)glycerol 3-phosphate => H2O + 3-(Imidazol-4-yl)-2-oxopropyl phosphate | cytosol | 4.2.1.19 | ERR1022301.contigs.RAST.CDS.2799 | -
Histidinol-phosphate aminotransferase (EC 2.6.1.9) | 2-Oxoglutarate + L-Histidinol phosphate <=> L-glutamate + 3-(Imidazol-4-yl)-2-oxopropyl phosphate | cytosol | 2.6.1.9 | unknown gene and ERR1022301.contigs.RAST.CDS.1524 | -
histidinol-phosphatase | H2O + L-Histidinol phosphate => L-Histidinol + phosphate | cytosol | 3.1.3.15 | ERR1022301.contigs.RAST.CDS.1399 | -
L-histidinol:NAD+ oxidoreductase | L-Histidinol + NAD+ <=> H+ + L-Histidinal + NADH | cytosol | - | ERR1022301.contigs.RAST.CDS.2800 | -
L-histidinal:NAD+ oxidoreductase | H2O + L-Histidinal + NAD+ => 2 H+ + L-histidine + NADH | cytosol | - | ERR1022301.contigs.RAST.CDS.2800 | -